L-alanine degradation via transaminase pathway in Pan paniscus

Class: Amino-acid degradation. Proteins placed by automatic annotation (unreviewed entries).

Sub-pathway: pyruvate from L-alanine
Step 1 of 1: alanine transaminase (EC 2.6.1.2). Genes: ENSPPAG00000010300.1 (A0A2R8ZBN7), ENSPPAG00000036585.1 (A0A2R9BCX8)
  L-alanine + 2-oxoglutarate = pyruvate + L-glutamate [RHEA:19453]
